Target: Add2
Organism: Rattus norvegicus (translated from human by orthology)
Evidence: text mining, prediction, high-throughput screens or automatic expansion of pathway diagrams; not curated as such by hand
Identifier: F8WFS9

Text-mined or predicted regulation:
1. Cdk2 acts on Add2 [NetworKIN; PMID 17570479]
2. D4A5V8 acts on Add2 [NetworKIN; PMID 17570479]
3. Mapk8 acts on Add2 [NetworKIN; PMID 17570479]
4. Ppp1r1b (Protein phosphatase 1 regulatory subunit 1B) acts on Add2 [REACH, Sparser; PMID 26639316]
5. Rps6ka1 acts on Add2 [NetworKIN; PMID 17570479]
6. Transcription factors without a cited paper, each regulates transcription of Add2: A0A8I5ZMQ8, Foxa1 [ENCODE-distal, PAZAR, DoRothEA confidence D]; A6IXY6, A6K2T4, A6K7B1, A6KID6, Ep300, Hnf4a, Hnf4g, Rad21, Sp1 [ENCODE-distal]; A6K0R2, Mafg, Meis2, Nfe2l1, Q6MG87 [ReMap, DoRothEA confidence D]; Egr1, Esr1, Ets1, Fos, Gata3, Spi1, Tfap2c, Tp53 [PAZAR, DoRothEA confidence D]